Organism: Pampusana beccarii. Proteins placed by automatic annotation (unreviewed entries).

Sub-pathway: CTP from UDP
Step 2 of 2: CTP synthase (glutamine hydrolyzing) (EC 6.3.4.2). Genes: Ctps2 (ALOBEC_R02870, A0A7L4FHY2), Ctps1 (ALOBEC_R11959, A0A7L4FUH6)
  UTP + L-glutamine + ATP + H2O = CTP + L-glutamate + ADP + phosphate + 2 H(+) [RHEA:26426]

Pathway: CTP biosynthesis via de novo pathway (pyrimidine metabolism) in Pampusana beccarii.
